Pathway: Vitamin B6 metabolism - Paracoccus albus
KEGG pathway pals00750
Organism: Paracoccus albus (Prokaryotes > Bacteria > Alphaproteobacteria > Paracoccus)
Projected from a reference pathway through KEGG orthologs, so not all of it need apply to this organism.
Class: Metabolism > Metabolism of cofactors and vitamins

[Pyridoxal phosphate biosynthesis, erythrose-4P => pyridoxal-P (module M00124, partly present)]
(1) D-Erythrose 4-phosphate <=> 4-Phospho-D-erythronate. Reaction R01825. No gene is listed for this step.
(2) 4-Phospho-D-erythronate <=> 2-Oxo-3-hydroxy-4-phosphobutanoate. Reaction R04210. No gene is listed for this step.
(3) 2-Oxo-3-hydroxy-4-phosphobutanoate <=> O-Phospho-4-hydroxy-L-threonine. O-Phospho-4-hydroxy-L-threonine + 2-Oxoglutarate <=> 2-Oxo-3-hydroxy-4-phosphobutanoate + L-Glutamate (R05085, EC 2.6.1.52). Catalysed by phosphoserine aminotransferase: PAF20_00720.
(4) O-Phospho-4-hydroxy-L-threonine => 2-Amino-3-oxo-4-phosphonooxybutyrate. O-Phospho-4-hydroxy-L-threonine + NAD+ <=> 2-Amino-3-oxo-4-phosphonooxybutyrate + NADH + H+ (R05681, EC 1.1.1.262). Catalysed by 4-hydroxythreonine-4-phosphate dehydrogenase: pdxA (PAF20_01485), PAF20_17040.
(5) 2-Amino-3-oxo-4-phosphonooxybutyrate => 3-Amino-2-oxopropyl phosphate. 2-Amino-3-oxo-4-phosphonooxybutyrate <=> 3-Amino-2-oxopropyl phosphate + CO2 (R07406, EC 1.1.1.262). Catalysed by 4-hydroxythreonine-4-phosphate dehydrogenase: pdxA, PAF20_17040.
(6) 3-Amino-2-oxopropyl phosphate => Pyridoxine phosphate. 3-Amino-2-oxopropyl phosphate + 1-Deoxy-D-xylulose 5-phosphate <=> Pyridoxine phosphate + Orthophosphate + 2 H2O (R05838, EC 2.6.99.2). Catalysed by pyridoxine 5-phosphate synthase: PAF20_16200.
(7) Pyridoxine phosphate => Pyridoxal phosphate. Pyridoxine phosphate + Oxygen <=> Hydrogen peroxide + Pyridoxal phosphate (R00278, EC 1.4.3.5). Catalysed by pyridoxamine 5'-phosphate oxidase: pdxH (PAF20_09360).

[Further reactions]
  O-Phospho-4-hydroxy-L-threonine => 4-Hydroxy-L-threonine. O-Phospho-4-hydroxy-L-threonine + H2O <=> 4-Hydroxy-L-threonine + Orthophosphate (R05086, EC 4.2.3.1). Catalysed by threonine synthase: thrC (PAF20_01815).
  Pyridoxine <=> Pyridoxal. Pyridoxine + Oxygen <=> Pyridoxal + Hydrogen peroxide (R01711, EC 1.4.3.5). Catalysed by pyridoxamine 5'-phosphate oxidase: pdxH.
  Pyridoxamine phosphate => Pyridoxal phosphate. Pyridoxamine phosphate + H2O + Oxygen <=> Pyridoxal phosphate + Ammonia + Hydrogen peroxide (R00277, EC 1.4.3.5). Catalysed by pyridoxamine 5'-phosphate oxidase: pdxH.
  Pyridoxamine <=> Pyridoxal. Pyridoxamine + H2O + Oxygen <=> Pyridoxal + Ammonia + Hydrogen peroxide (R01710, EC 1.4.3.5). Catalysed by pyridoxamine 5'-phosphate oxidase: pdxH.

[Compounds on the reference map, across all species]
Pyridoxal phosphate; L-Glutamine; D-Ribose 5-phosphate; D-Glyceraldehyde 3-phosphate; Succinate semialdehyde; Pyridoxal; Glycolaldehyde; D-Erythrose 4-phosphate; Pyridoxine; Pyridoxamine; Pyridoxine phosphate; Pyridoxamine phosphate; 4-Pyridoxate; 4-Pyridoxolactone; 2-(Acetamidomethylene)succinate; 3-Hydroxy-2-methylpyridine-5-carboxylate; 4-Phospho-D-erythronate; 2-(Hydroxymethyl)-4-oxobutanoate; 3-Hydroxy-2-methylpyridine-4,5-dicarboxylate; 2-(Hydroxymethyl)-3-(acetamidomethylene)succinate; 3-Hydroxy-4-hydroxymethyl-2-methylpyridine-5-carboxylate; 2-Methyl-3-hydroxy-5-formylpyridine-4-carboxylate; Isopyridoxal; 5-Pyridoxolactone; 2-Oxo-3-hydroxy-4-phosphobutanoate; O-Phospho-4-hydroxy-L-threonine; 4-Hydroxy-L-threonine; 2-Amino-3-oxo-4-phosphonooxybutyrate; 3-Amino-2-oxopropyl phosphate

[Related pathways]
  Glycolysis / Gluconeogenesis; Pentose phosphate pathway; Glyoxylate and dicarboxylate metabolism; Butanoate metabolism; Thiamine metabolism
